One subsystem of Gut microbiome atlas model msp_1008, a genome-scale metabolic model of unclassified ML615J-28 Tenericutes (metagenomic species pangenome msp_1008): 7 reactions.
The model file names no subsystems; reactions are grouped by the subsystem or pathway that their identifiers have in BiGG, VMH, KEGG or MetaCyc, so a group may be only a fragment of its pathway.

1. alpha-D-Glucose:NADP+ 1-oxidoreductase, EC 1.1.1.21
   NADPH + D-Glucose + H+ => NADP + Sorbitol  (cytosol)

2. D-Glucitol:NAD+ 2-oxidoreductase, EC 1.1.1.14, 1.1.1.15
   NAD + Sorbitol <=> NADH + H+ + D-Fructose  (cytosol)

3. L-Fuculose-1-phosphate lactaldehyde-lyase, EC 4.1.2.17
   L-Fuculose1-phosphate <=> Glycerone-phosphate + L-Lactaldehyde  (cytosol)

4. D-Fructose 1-phosphate D-glyceraldehyde-3-phosphate-lyase, EC 4.1.2.13
   D-fructose-1-phosphate => Glycerone-phosphate + D-Glyceraldehyde  (cytosol)

5. L-Fucose ketol-isomerase, EC 5.3.1.25
   L-Fucose <=> L-Fuculose  (cytosol)

6. GDP-L-fucose:NADP+ 4-oxidoreductase (3,5-epimerizing), EC 1.1.1.271
   NADPH + H+ + GDP-4-dehydro-D-rhamnose => NADP + GDP-L-fucose  (cytosol)

7. Protein-N(pai)-phosphohistidine:sugar N(pai)-phosphotransferase, EC 2.7.1.69
   H+ + D-Mannose + Protein N-pros-phosphohistidine => D-mannose-6-phosphate + Protein histidine  (cytosol)

Subsystem: Fructose and mannose metabolism